# Pbr036624.1 targets

Organism: Pyrus bretschneideri
Source: PlantRegMap
Method: promoter motif matches that lie in conserved elements or pass the FunTFBS conservation filter

Targets with a functional binding site (FunTFBS) (1):
Pbr006557.1

Targets with a motif in a conserved element (11):
Pbr000879.2, Pbr001331.1, Pbr010633.1, Pbr012461.1, Pbr013358.1, Pbr013386.1, Pbr019625.1, Pbr019693.1, Pbr027836.1, Pbr041819.1, Pbr042704.1
